Riboflavin biosynthesis in Neolentinus lepideus HHB14362 ss-1

Class: Cofactor biosynthesis. Proteins placed by automatic annotation (unreviewed entries).

Sub-pathway: 2-hydroxy-3-oxobutyl phosphate from D-ribulose 5-phosphate
Step 1 of 1: 3,4-dihydroxy-2-butanone-4-phosphate synthase (EC 4.1.99.12). Genes: NEOLEDRAFT_1181937 (A0A165PKS7)
  D-ribulose 5-phosphate = (2S)-2-hydroxy-3-oxobutyl phosphate + formate + H(+) [RHEA:18457]

Sub-pathway: riboflavin from 2-hydroxy-3-oxobutyl phosphate and 5-amino-6-(D-ribitylamino)uracil
Step 1 of 2: 6,7-dimethyl-8-ribityllumazine synthase (EC 2.5.1.78). Genes: NEOLEDRAFT_1090811 (A0A165TG24)
  (2S)-2-hydroxy-3-oxobutyl phosphate + 5-amino-6-(D-ribitylamino)uracil = 6,7-dimethyl-8-(1-D-ribityl)lumazine + phosphate + 2 H2O + H(+) [RHEA:26152]
